One subsystem of EMBL GEMs Corynebacterium timonense 5401744, a genome-scale metabolic model of Corynebacterium timonense 5401744: 11 reactions and 16 genes.
The model file names no subsystems; reactions are grouped by the subsystem or pathway that their identifiers have in BiGG, VMH, KEGG or MetaCyc, so a group may be only a fragment of its pathway.

reaction | equation | compartment | EC | gene rule | PMID
D-lactate dehydrogenase | D-Lactate + Ubiquinone-8 → Pyruvate + Ubiquinol-8 | cytosol | - | - | -
Pyruvate oxidase | H2O + Pyruvate + Ubiquinone-8 → Acetate + CO2 + Ubiquinol-8 | cytosol | - | WP_019194735.1 | -
L-Lactate dehydrogenase (ubiquinone) | L-Lactate + Ubiquinone-8 → Pyruvate + Ubiquinol-8 | cytosol | 1.1.2.3 | WP_019195047.1 and WP_019195049.1 and WP_040421856.1 | -
L-Lactate dehydrogenase (menaquinone) | L-Lactate + Menaquinone 8 → Menaquinol 8 + Pyruvate | cytosol | 1.1.2.3 | WP_019195047.1 and WP_019195049.1 and WP_040421856.1 | -
NADH dehydrogenase (ubiquinone-8 & 3 protons) (periplasm) | 4 H+ [cytosol] + Nicotinamide adenine dinucleotide - reduced [cytosol] + Ubiquinone-8 [cytosol] → Nicotinamide adenine dinucleotide [cytosol] + Ubiquinol-8 [cytosol] + 3 H+ [periplasm] | several | 1.6.5.3 | - | -
NADH dehydrogenase (ubiquinone-8 ) | H+ + Nicotinamide adenine dinucleotide - reduced + Ubiquinone-8 → Nicotinamide adenine dinucleotide + Ubiquinol-8 | cytosol | - | WP_019194671.1 | -
QRr | H+ + Nicotinamide adenine dinucleotide phosphate - reduced + Ubiquinone → Nicotinamide adenine dinucleotide phosphate + Ubiquinol | cytosol | - | WP_019193708.1 | -
Thioredoxin reductase (NADPH) | H+ + Nicotinamide adenine dinucleotide phosphate - reduced + Oxidized thioredoxin → Nicotinamide adenine dinucleotide phosphate + Reduced thioredoxin | cytosol | 1.8.1.9 | WP_019193468.1 or WP_019193567.1 or WP_019193568.1 | -
Trithionate Reductase | Ubiquinol-8 [cytosol] + Trithionate [extracellular space] → 4 H+ [cytosol] + Ubiquinone-8 [cytosol] + Sulfite [extracellular space] + Thiosulfate [extracellular space] | several | - | - | -
CYO1a | 2 H+ [cytosol] + 2 Ferricytochrome c [cytosol] + Ubiquinol [cytosol] → 2 H+ [extracellular space] + 2 Ferrocytochrome c C42H53FeN8O6S2 [cytosol] + Ubiquinone [cytosol] | several | - | WP_019193114.1 and WP_019193115.1 and WP_019193116.1 | -
CYO1b | 0.5 O2 + 2 Ferrocytochrome c C42H53FeN8O6S2 → H2O + 2 Ferricytochrome c | cytosol | - | WP_019193119.1 and WP_040420700.1 and WP_040420805.1 and WP_081582973.1 | -

Genes: WP_019193114.1, WP_019193115.1, WP_019193116.1, WP_019193119.1, WP_040420700.1, WP_040420805.1, WP_081582973.1, WP_019195047.1, WP_019195049.1, WP_040421856.1, WP_019194671.1, WP_019194735.1, WP_019193708.1, WP_019193468.1, WP_019193567.1, WP_019193568.1

Subsystem: Oxidative Phosphorylation